Oxidative phosphorylation - Macaca fascicularis (crab-eating macaque)
KEGG pathway mcf00190
Organism: Macaca fascicularis (crab-eating macaque) (Eukaryotes > Animals > Mammals > Primates)
Genes are placed on KEGG's reference pathway by orthology. The organism may not use every step.
Class: Metabolism > Energy metabolism

Reactions
Succinate + Quinone => Fumarate + Hydroquinone. Quinone + Succinate <=> Hydroquinone + Fumarate (R02164, EC 1.3.5.1). Catalysed by succinate dehydrogenase (ubiquinone) flavoprotein subunit: SDHA (102126003); succinate dehydrogenase (ubiquinone) iron-sulfur subunit: SDHB (101865119); succinate dehydrogenase (ubiquinone) cytochrome b560 subunit: 102127185, 102127751, 102134309, SDHC (102145957); succinate dehydrogenase (ubiquinone) membrane anchor subunit: SDHD (102132064), 123570066, 135966624.
Ubiquinone + NADH + H+ => Ubiquinol + NAD+. Ubiquinone + NADH + H+ + 4 H+ <=> Ubiquinol + NAD+ + 4 H+ (R11945, EC 7.1.1.2). Catalysed by NADH-ubiquinone oxidoreductase chain 1: ND1 (7857751); NADH-ubiquinone oxidoreductase chain 2: ND2 (7857750); NADH-ubiquinone oxidoreductase chain 3: ND3 (7857744); NADH-ubiquinone oxidoreductase chain 4: ND4 (7857746); NADH-ubiquinone oxidoreductase chain 4L: ND4L (7857745); NADH-ubiquinone oxidoreductase chain 5: ND5 (7857747); NADH-ubiquinone oxidoreductase chain 6: 123567534, 123568763, ND6 (7857748); NADH dehydrogenase (ubiquinone) Fe-S protein 1: NDUFS1 (101865238); NADH dehydrogenase (ubiquinone) Fe-S protein 2: NDUFS2 (101925833), 102117050; NADH dehydrogenase (ubiquinone) Fe-S protein 3: NDUFS3 (102135711); NADH dehydrogenase (ubiquinone) Fe-S protein 7: NDUFS7 (102119049); NADH dehydrogenase (ubiquinone) Fe-S protein 8: NDUFS8 (101866792); NADH dehydrogenase (ubiquinone) flavoprotein 1: NDUFV1 (102124346); NADH dehydrogenase (ubiquinone) flavoprotein 2: 102122521, NDUFV2 (102124686).
Ubiquinone + Succinate <=> Ubiquinol + Fumarate (R13223, EC 1.3.5.1). Catalysed by succinate dehydrogenase (ubiquinone) flavoprotein subunit: SDHA; succinate dehydrogenase (ubiquinone) iron-sulfur subunit: SDHB.

Other genes on the map
102132017: cytochrome b-c1 complex subunit Rieske, mitochondrial [K00411; EC 7.1.1.8]
UQCRFS1 (102133631): cytochrome b-c1 complex subunit Rieske, mitochondrial [K00411; EC 7.1.1.8]
CYTB (7857749): cytochrome b [K00412]
CYC1 (102145737): cytochrome c1, heme protein, mitochondrial isoform X1 [K00413]
UQCRC1 (102117433): cytochrome b-c1 complex subunit 1, mitochondrial [K00414]
UQCRC2 (102135041): cytochrome b-c1 complex subunit 2, mitochondrial [K00415]
102115384: cytochrome b-c1 complex subunit 6, mitochondrial-like [K00416]
102123032: ubiquinol-cytochrome c reductase subunit 6 [K00416]
102134501: cytochrome b-c1 complex subunit 6, mitochondrial-like [K00416]
UQCRH (102136267): cytochrome b-c1 complex subunit 6, mitochondrial isoform X1 [K00416]
UQCRB (102117303): cytochrome b-c1 complex subunit 7 isoform X1 [K00417]
102131145: LOW QUALITY PROTEIN: cytochrome b-c1 complex subunit 7-like [K00417]
102128183: cytochrome b-c1 complex subunit 8-like [K00418]
UQCRQ (102133057): cytochrome b-c1 complex subunit 8 [K00418]
UQCR10 (102133949): cytochrome b-c1 complex subunit 9 isoform X1 [K00419]
UQCR11 (102128659): cytochrome b-c1 complex subunit 10 [K00420]
PPA2 (101925247): inorganic pyrophosphatase 2, mitochondrial isoform X1 [K01507; EC 3.6.1.1]
PPA1 (101926237): inorganic pyrophosphatase isoform X1 [K01507; EC 3.6.1.1]
ATP4A (102124568): potassium-transporting ATPase alpha chain 1 isoform X1 [K01542; EC 7.2.2.19]
ATP4B (102131451): potassium-transporting ATPase subunit beta [K01543; EC 7.2.2.19]
ATP12A (102119167): potassium-transporting ATPase alpha chain 2 [K01544; EC 7.2.2.19]
ATP8 (7857741): ATP synthase F0 subunit 8 [K02125]
ATP6 (7857742): ATP synthase F0 subunit 6 [K02126]
ATP5PB (102115672): ATP synthase peripheral stalk subunit b, mitochondrial isoform X3 [K02127]
102129216: F-type H+-transporting ATPase subunit b [K02127]
102133775: LOW QUALITY PROTEIN: ATP synthase F(0) complex subunit B1, mitochondrial-like [K02127]
102115461: ATP synthase F(0) complex subunit C1, mitochondrial-like [K02128]
102119656: ATP synthase F(0) complex subunit C3, mitochondrial-like [K02128]
ATP5MC3 (102121361): ATP synthase F(0) complex subunit C3, mitochondrial isoform X1 [K02128]
102121456: ATP synthase F(0) complex subunit C1, mitochondrial-like [K02128]
102121583: LOW QUALITY PROTEIN: ATP synthase F(0) complex subunit C1, mitochondrial-like [K02128]
102122149: F-type H+-transporting ATPase subunit c [K02128]
ATP5MC2 (102126511): ATP synthase F(0) complex subunit C2, mitochondrial isoform X1 [K02128]
102129485: F-type H+-transporting ATPase subunit c [K02128]
ATP5MC1 (102137931): ATP synthase F(0) complex subunit C1, mitochondrial [K02128]
102144904: ATP synthase F(0) complex subunit C1, mitochondrial-like [K02128]
ATP5MC2 (141406880): ATP synthase F(0) complex subunit C2, mitochondrial [K02128]
ATP5ME (123573538): ATP synthase subunit e, mitochondrial [K02129]
102115810: ATP synthase subunit f, mitochondrial-like [K02130]
102122469: ATP synthase subunit f, mitochondrial-like [K02130]
ATP5MF (102133377): ATP synthase subunit f, mitochondrial [K02130]
102135002: ATP synthase subunit f, mitochondrial-like [K02130]
102135275: ATP synthase subunit f, mitochondrial-like [K02130]
102135435: ATP synthase subunit f, mitochondrial-like [K02130]
102136666: ATP synthase subunit f, mitochondrial-like [K02130]
102141040: ATP synthase subunit f, mitochondrial-like [K02130]
123567185: ATP synthase subunit f, mitochondrial-like [K02130]
123569057: LOW QUALITY PROTEIN: ATP synthase subunit f, mitochondrial-like [K02130]
ATP5PF (102117567): ATP synthase peripheral stalk subunit F6, mitochondrial isoform X2 [K02131]
ATP5F1A (102123745): ATP synthase F(1) complex subunit alpha, mitochondrial [K02132]
102139602: ATP synthase subunit beta, mitochondrial-like [K02133; EC 7.1.2.2]
ATP5F1B (102140105): ATP synthase F(1) complex subunit beta, mitochondrial [K02133; EC 7.1.2.2]
ATP5F1D (102144739): ATP synthase F(1) complex subunit delta, mitochondrial isoform X1 [K02134]
ATP5F1E (102119570): ATP synthase F(1) complex subunit epsilon, mitochondrial [K02135]
ATP5F1C (102133224): ATP synthase F(1) complex subunit gamma, mitochondrial isoform X2 [K02136]
ATP5PO (102127470): ATP synthase peripheral stalk subunit OSCP, mitochondrial [K02137]
102130613: ATP synthase subunit O, mitochondrial-like [K02137]
102116154: ATP synthase subunit d, mitochondrial-like [K02138]
ATP5PD (102142021): ATP synthase peripheral stalk subunit d, mitochondrial isoform X2 [K02138]
123568667: ATP synthase subunit d, mitochondrial-like [K02138]
102122324: ATP synthase subunit g, mitochondrial-like [K02140]
102129796: ATP synthase subunit g, mitochondrial-like [K02140]
ATP5MG (102134973): ATP synthase subunit g, mitochondrial [K02140]
102141399: ATP synthase subunit g, mitochondrial-like [K02140]
123569142: ATP synthase subunit g, mitochondrial [K02140]
ATP6V1H (101926423): V-type proton ATPase subunit H isoform X1 [K02144]
102115629: V-type proton ATPase catalytic subunit A [K02145; EC 7.1.2.2]
ATP6V1A (102128783): V-type proton ATPase catalytic subunit A isoform X2 [K02145; EC 7.1.2.2]
ATP6V0D2 (102130688): V-type proton ATPase subunit d 2 [K02146]
ATP6V0D1 (102143246): V-type proton ATPase subunit d 1 isoform X1 [K02146]
ATP6V1B2 (101925257): V-type proton ATPase subunit B, brain isoform [K02147]
ATP6V1B1 (102139650): V-type proton ATPase subunit B, kidney isoform isoform X1 [K02147]
ATP6V1C1 (101866706): V-type proton ATPase subunit C 1 [K02148]
ATP6V1C2 (102137126): V-type proton ATPase subunit C 2 isoform X1 [K02148]
ATP6V1D (101925234): V-type proton ATPase subunit D isoform X1 [K02149]
ATP6V1E1 (101866302): V-type proton ATPase subunit E 1 isoform X1 [K02150]
ATP6V1E2 (102121520): V-type proton ATPase subunit E 2 [K02150]
102137390: V-type H+-transporting ATPase subunit E [K02150]
ATP6V1E2 (123568389): V-type proton ATPase subunit E 2 [K02150]
ATP6V1F (102116490): V-type proton ATPase subunit F [K02151]
102139482: V-type H+-transporting ATPase subunit F [K02151]
ATP6V1G2 (101926631): V-type proton ATPase subunit G 2 [K02152]
ATP6V1G3 (102117757): V-type proton ATPase subunit G 3 [K02152]
ATP6V1G1 (102146711): V-type proton ATPase subunit G 1 [K02152]
107130518: V-type proton ATPase subunit G 1-like [K02152]
123567930: V-type proton ATPase subunit G 1-like [K02152]
ATP6V0E1 (102118989): V-type proton ATPase subunit e 1 [K02153]
ATP6V0E2 (102127734): V-type proton ATPase subunit e 2 isoform X1 [K02153]
123571659: V-type proton ATPase subunit e 1-like [K02153]
ATP6V0A2 (101867133): V-type proton ATPase 116 kDa subunit a2 isoform X1 [K02154]
TCIRG1 (102118234): V-type proton ATPase 116 kDa subunit a3 [K02154]
ATP6V0A4 (102118312): V-type proton ATPase 116 kDa subunit a isoform X1 [K02154]
ATP6V0A1 (102127448): V-type proton ATPase 116 kDa subunit a1 isoform X1 [K02154]
ATP6V0C (102134327): V-type proton ATPase 16 kDa proteolipid subunit [K02155]
102138620: V-type proton ATPase 16 kDa proteolipid subunit-like [K02155]
COX1 (7857739): cytochrome c oxidase subunit I [K02256; EC 7.1.1.9]
COX10 (102132338): protoheme IX farnesyltransferase, mitochondrial isoform X2 [K02257; EC 2.5.1.141]
COX11 (102132587): cytochrome c oxidase assembly protein COX11, mitochondrial [K02258]
COX15 (102142811): cytochrome c oxidase assembly protein COX15 homolog isoform X1 [K02259; EC 1.17.99.9]
COX17 (102136165): cytochrome c oxidase copper chaperone [K02260]
COX2 (7857740): cytochrome c oxidase subunit II [K02261]
COX3 (7857743): cytochrome c oxidase subunit III [K02262]
102138538: cytochrome c oxidase subunit 4 [K02263]
COX4I2 (102139855): cytochrome c oxidase subunit 4 isoform 2, mitochondrial isoform X2 [K02263]
COX4I1 (102144280): cytochrome c oxidase subunit 4 isoform 1, mitochondrial isoform X2 [K02263]
102123322: LOW QUALITY PROTEIN: cytochrome c oxidase subunit 5A, mitochondrial-like [K02264]
COX5A (102135848): cytochrome c oxidase subunit 5A, mitochondrial [K02264]
102118619: cytochrome c oxidase subunit 5b [K02265]
102124626: cytochrome c oxidase subunit 5b [K02265]
COX5B (102132790): cytochrome c oxidase subunit 5B, mitochondrial [K02265]
COX6A2 (102116497): cytochrome c oxidase subunit 6A2, mitochondrial [K02266]
102139072: cytochrome c oxidase subunit 6A1, mitochondrial-like [K02266]
COX6A1 (102141433): cytochrome c oxidase subunit 6A1, mitochondrial [K02266]
102121560: cytochrome c oxidase subunit 6b [K02267]
COX6B2 (102130191): cytochrome c oxidase subunit 6B2 [K02267]
COX6B1 (102143756): cytochrome c oxidase subunit 6B1 [K02267]
COX6C (102137297): cytochrome c oxidase subunit 6C [K02268]
123573614: cytochrome c oxidase subunit 6c [K02268]
COX7A2L (102118608): cytochrome c oxidase subunit 7A2-like, mitochondrial isoform X2 [K02270]
COX7A2 (102126517): cytochrome c oxidase subunit 7A2, mitochondrial [K02270]
COX7A1 (102132250): cytochrome c oxidase subunit 7A1, mitochondrial [K02270]
102135667: cytochrome c oxidase subunit 7A-related protein, mitochondrial-like [K02270]
123571146: cytochrome c oxidase subunit 7a [K02270]
123572206: cytochrome c oxidase subunit 7A2, mitochondrial-like [K02270]
123573518: cytochrome c oxidase subunit 7A2, mitochondrial-like [K02270]
COX7B2 (102123270): cytochrome c oxidase subunit 7B2, mitochondrial [K02271]
COX7B (102124180): cytochrome c oxidase subunit 7B, mitochondrial [K02271]
123573477: cytochrome c oxidase subunit 7B, mitochondrial-like [K02271]
COX7C (102129733): cytochrome c oxidase subunit 7C, mitochondrial [K02272]
102137362: cytochrome c oxidase subunit 7c [K02272]
123567561: cytochrome c oxidase subunit 7c [K02272]
123568376: cytochrome c oxidase subunit 7c [K02272]
123569483: cytochrome c oxidase subunit 7C, mitochondrial-like [K02272]
123570224: cytochrome c oxidase subunit 7c [K02272]
123572509: cytochrome c oxidase subunit 7c [K02272]
123572831: cytochrome c oxidase subunit 7c [K02272]
123573956: cytochrome c oxidase subunit 7c [K02272]
123574408: cytochrome c oxidase subunit 7c [K02272]
123574442: cytochrome c oxidase subunit 7c [K02272]
123575162: cytochrome c oxidase subunit 7c [K02272]
COX8C (102122063): cytochrome c oxidase subunit 8C, mitochondrial isoform X3 [K02273]
COX8A (102139510): cytochrome c oxidase subunit 8A, mitochondrial [K02273]
ATP6V0B (102121430): V-type proton ATPase 21 kDa proteolipid subunit isoform X3 [K03661]
ATP6AP1 (102142621): V-type proton ATPase subunit S1 [K03662]
NDUFS4 (102137128): NADH dehydrogenase [ubiquinone] iron-sulfur protein 4, mitochondrial isoform X3 [K03937]
NDUFS5 (101867140): NADH dehydrogenase [ubiquinone] iron-sulfur protein 5 [K03938]
102143409: NADH dehydrogenase (ubiquinone) Fe-S protein 5 [K03938]
102146369: NADH dehydrogenase (ubiquinone) Fe-S protein 5 [K03938]
123566851: NADH dehydrogenase [ubiquinone] iron-sulfur protein 5-like [K03938]
NDUFS6 (101865852): NADH dehydrogenase [ubiquinone] iron-sulfur protein 6, mitochondrial isoform X1 [K03939]
NDUFV3 (102117222): NADH dehydrogenase [ubiquinone] flavoprotein 3, mitochondrial isoform X1 [K03944]
102122243: NADH dehydrogenase [ubiquinone] 1 alpha subcomplex subunit 1-like [K03945]
NDUFA1 (102144790): NADH dehydrogenase [ubiquinone] 1 alpha subcomplex subunit 1 [K03945]
NDUFA2 (101925194): NADH dehydrogenase [ubiquinone] 1 alpha subcomplex subunit 2 [K03946]
NDUFA3 (102122399): NADH dehydrogenase [ubiquinone] 1 alpha subcomplex subunit 3 isoform X5 [K03947]
102130049: NADH dehydrogenase [ubiquinone] 1 alpha subcomplex subunit 3-like [K03947]
102143510: NADH dehydrogenase [ubiquinone] 1 alpha subcomplex subunit 3-like [K03947]
102145434: NADH dehydrogenase (ubiquinone) 1 alpha subcomplex subunit 3 [K03947]
COXFA4 (101925169): cytochrome c oxidase subunit NDUFA4 [K03948]
COXFA4L2 (102122883): NADH dehydrogenase [ubiquinone] 1 alpha subcomplex subunit 4-like 2 [K03948]
123570998: cytochrome c oxidase subunit NDUFA4-like [K03948]
123571785: cytochrome c oxidase subunit NDUFA4-like [K03948]
123574038: NADH dehydrogenase (ubiquinone) 1 alpha subcomplex subunit 4 [K03948]
123574384: cytochrome c oxidase subunit NDUFA4-like [K03948]
123575129: cytochrome c oxidase subunit NDUFA4-like [K03948]
123575527: NADH dehydrogenase (ubiquinone) 1 alpha subcomplex subunit 4 [K03948]
NDUFA5 (101865843): NADH dehydrogenase [ubiquinone] 1 alpha subcomplex subunit 5 isoform X1 [K03949]
102132705: NADH dehydrogenase (ubiquinone) 1 alpha subcomplex subunit 5 [K03949]
102142948: NADH dehydrogenase (ubiquinone) 1 alpha subcomplex subunit 5 [K03949]
123573105: NADH dehydrogenase [ubiquinone] 1 alpha subcomplex subunit 5-like [K03949]
NDUFA6 (102142308): NADH dehydrogenase [ubiquinone] 1 alpha subcomplex subunit 6 [K03950]
NDUFA7 (102134019): NADH dehydrogenase [ubiquinone] 1 alpha subcomplex subunit 7 [K03951]
NDUFA8 (102116683): NADH dehydrogenase [ubiquinone] 1 alpha subcomplex subunit 8 isoform X1 [K03952]
NDUFA9 (102125333): NADH dehydrogenase [ubiquinone] 1 alpha subcomplex subunit 9, mitochondrial isoform X2 [K03953]
NDUFA10 (102118472): NADH dehydrogenase [ubiquinone] 1 alpha subcomplex subunit 10, mitochondrial isoform X3 [K03954]
NDUFAB1 (101866670): acyl carrier protein, mitochondrial isoform X1 [K03955]
102134986: NADH dehydrogenase (ubiquinone) 1 alpha/beta subcomplex 1, acyl-carrier protein [K03955]
NDUFA11 (101925928): NADH dehydrogenase [ubiquinone] 1 alpha subcomplex subunit 11 [K03956]
NDUFB1 (102114911): LOW QUALITY PROTEIN: NADH dehydrogenase [ubiquinone] 1 beta subcomplex subunit 1 [K03957]
123571832: NADH dehydrogenase [ubiquinone] 1 beta subcomplex subunit 1-like [K03957]
NDUFB2 (101865240): NADH dehydrogenase [ubiquinone] 1 beta subcomplex subunit 2, mitochondrial isoform X1 [K03958]
102135077: NADH dehydrogenase [ubiquinone] 1 beta subcomplex subunit 3-like [K03959]
NDUFB3 (102135950): NADH dehydrogenase [ubiquinone] 1 beta subcomplex subunit 3 [K03959]
107130321: NADH dehydrogenase [ubiquinone] 1 beta subcomplex subunit 3-like [K03959]
123568388: NADH dehydrogenase (ubiquinone) 1 beta subcomplex subunit 3 [K03959]
NDUFB4 (102129785): NADH dehydrogenase [ubiquinone] 1 beta subcomplex subunit 4 [K03960]
102140432: NADH dehydrogenase [ubiquinone] 1 beta subcomplex subunit 4-like [K03960]
NDUFB5 (101866824): NADH dehydrogenase [ubiquinone] 1 beta subcomplex subunit 5, mitochondrial isoform X2 [K03961]
NDUFB6 (101925689): NADH dehydrogenase [ubiquinone] 1 beta subcomplex subunit 6 [K03962]
NDUFB7 (102115854): NADH dehydrogenase [ubiquinone] 1 beta subcomplex subunit 7 [K03963]
NDUFB8 (102123100): NADH dehydrogenase [ubiquinone] 1 beta subcomplex subunit 8, mitochondrial isoform X1 [K03964]
102138041: NADH dehydrogenase [ubiquinone] 1 beta subcomplex subunit 8, mitochondrial-like [K03964]
102139978: NADH dehydrogenase [ubiquinone] 1 beta subcomplex subunit 8, mitochondrial-like [K03964]
NDUFB9 (102116573): NADH dehydrogenase [ubiquinone] 1 beta subcomplex subunit 9 [K03965]
102146522: NADH dehydrogenase (ubiquinone) 1 beta subcomplex subunit 9 [K03965]
NDUFB10 (102133526): NADH dehydrogenase [ubiquinone] 1 beta subcomplex subunit 10 [K03966]
NDUFC1 (102139017): NADH dehydrogenase [ubiquinone] 1 subunit C1, mitochondrial [K03967]
NDUFC2 (102116918): NADH dehydrogenase [ubiquinone] 1 subunit C2 [K03968]
102117102: cytochrome c [K08738]
CYCS (102120205): cytochrome c [K08738]
102120841: cytochrome c [K08738]
102123704: cytochrome c [K08738]
102125088: cytochrome c [K08738]
102127614: cytochrome c [K08738]
102136392: cytochrome c [K08738]
102141866: cytochrome c [K08738]
107127908: cytochrome c [K08738]
107130218: cytochrome c [K08738]
NDUFB11 (102137623): NADH dehydrogenase [ubiquinone] 1 beta subcomplex subunit 11, mitochondrial [K11351]
102140374: NADH dehydrogenase (ubiquinone) 1 beta subcomplex subunit 11 [K11351]
NDUFA12 (102138616): NADH dehydrogenase [ubiquinone] 1 alpha subcomplex subunit 12 [K11352]
NDUFA13 (101926508): NADH dehydrogenase [ubiquinone] 1 alpha subcomplex subunit 13 [K11353]
LHPP (102143999): phospholysine phosphohistidine inorganic pyrophosphate phosphatase isoform X2 [K11725; EC 3.6.1.1, 3.1.3.-]

Modules complete in this genome
NADH:ubiquinone oxidoreductase, mitochondria (M00142)
NADH dehydrogenase (ubiquinone) Fe-S protein/flavoprotein complex, mitochondria (M00143)
NADH dehydrogenase (ubiquinone) 1 alpha subcomplex (M00146)
NADH dehydrogenase (ubiquinone) 1 beta subcomplex (M00147)
Succinate dehydrogenase (ubiquinone) (M00148)
Cytochrome bc1 complex respiratory unit (M00151)
Cytochrome bc1 complex (M00152)
Cytochrome c oxidase (M00154)
F-type ATPase, eukaryotes (M00158)
V-type ATPase, eukaryotes (M00160)
